A KEGG organism pathway
Organism: Mycoplasmopsis bovigenitalium (Prokaryotes > Bacteria > Mycoplasmatota > Mycoplasmopsis)
Derived from the reference map by orthology, which does not show that the pathway is active here.

[Reaction sequence 1 (genes listed for only part of it)]
Step 1: L-Methionine => S-Adenosyl-L-methionine. Orthophosphate + Diphosphate + S-Adenosyl-L-methionine <=> ATP + L-Methionine + H2O (R00177, EC 2.5.1.6). Catalysed by S-adenosylmethionine synthetase: MBVG596_0927.
Step 2: S-Adenosyl-L-methionine => S-Adenosyl-L-homocysteine. S-Adenosyl-L-methionine + DNA cytosine <=> S-Adenosyl-L-homocysteine + 5-Methylcytosine in DNA (R04858, EC 2.1.1.37). Catalysed by DNA (cytosine-5)-methyltransferase 1: MBVG596_0280, MBVG596_0470, MBVG596_0854.
Step 3: S-Adenosyl-L-homocysteine => L-Homocysteine. Reaction R00192. No gene is listed for this step.
Step 4: L-Serine + L-Homocysteine => L-Cystathionine. Reaction R01290. No gene is listed for this step.

[Further reactions]
  Mercaptopyruvate => 3-Mercaptolactate. 3-Mercaptolactate + NAD+ <=> Mercaptopyruvate + NADH + H+ (R03104, EC 1.1.1.27). Catalysed by L-lactate dehydrogenase: MBVG596_0896.

This pathway is Cysteine and methionine metabolism - Mycoplasmopsis bovigenitalium.
KEGG pathway mbov00270
Class: Metabolism > Amino acid metabolism
